Pathway: Inositol phosphate metabolism - Corynebacterium casei
KEGG pathway ccg00562
Organism: Corynebacterium casei (Prokaryotes > Bacteria > Actinomycetota > Corynebacterium)
Genes are placed on KEGG's reference pathway by orthology. The organism may not use every step.
Class: Metabolism > Carbohydrate metabolism

Reactions:
  1D-myo-Inositol 3-phosphate => myo-Inositol. 1D-myo-Inositol 3-phosphate + H2O <=> myo-Inositol + Orthophosphate (R01187, EC 3.1.3.25). Catalysed by myo-inositol-1(or 4)-monophosphatase: CCASEI_05755, CCASEI_06610.
  Inositol 1-phosphate => myo-Inositol. Inositol 1-phosphate + H2O <=> myo-Inositol + Orthophosphate (R01185, EC 3.1.3.25). Catalysed by myo-inositol-1(or 4)-monophosphatase: CCASEI_05755, CCASEI_06610.
  3-Oxopropanoate => Acetyl-CoA. 3-Oxopropanoate + CoA + NAD+ <=> Acetyl-CoA + CO2 + NADH + H+ (R00705, EC 1.2.1.18, 1.2.1.27). Catalysed by malonate-semialdehyde dehydrogenase (acetylating) / methylmalonate-semialdehyde dehydrogenase: CCASEI_04200.
  3-Oxopropanoate => Acetyl-CoA. 3-Oxopropanoate + CoA + NADP+ <=> Acetyl-CoA + CO2 + NADPH + H+ (R00706, EC 1.2.1.18). Catalysed by malonate-semialdehyde dehydrogenase (acetylating) / methylmalonate-semialdehyde dehydrogenase: CCASEI_04200.
  Glycerone phosphate => D-Glyceraldehyde 3-phosphate. D-Glyceraldehyde 3-phosphate <=> Glycerone phosphate (R01015, EC 5.3.1.1). Catalysed by triosephosphate isomerase (TIM): tpiA (CCASEI_07495).
  1D-myo-Inositol 3-phosphate => 1-Phosphatidyl-1D-myo-inositol 3-phosphate. 1D-myo-Inositol 3-phosphate + CDP-diacylglycerol <=> 1-Phosphatidyl-1D-myo-inositol 3-phosphate + CMP (R13328, EC 2.7.8.-). Catalysed by phosphatidylinositol phosphate synthase: CCASEI_06720.
  myo-Inositol 4-phosphate => myo-Inositol. myo-Inositol 4-phosphate + H2O <=> myo-Inositol + Orthophosphate (R01186, EC 3.1.3.25). Catalysed by myo-inositol-1(or 4)-monophosphatase: CCASEI_05755, CCASEI_06610.
  D-Glucose 6-phosphate <=> 1D-myo-Inositol 3-phosphate (R07324, EC 5.5.1.4). Catalysed by myo-inositol-1-phosphate synthase: CCASEI_13585.

Compounds on the reference map, across all species:
Acetyl-CoA; D-Glucose 6-phosphate; Glycerone phosphate; D-Glyceraldehyde 3-phosphate; myo-Inositol; D-Glucuronate; 3-Oxopropanoate; D-Tagaturonate; 1,2-Diacyl-sn-glycerol; 2,4,6/3,5-Pentahydroxycyclohexanone; Inositol 1-phosphate; 1-Phosphatidyl-D-myo-inositol; Phytic acid; 1D-myo-Inositol 1,4-bisphosphate; 1D-myo-Inositol 1,3,4-trisphosphate; D-myo-Inositol 1,4,5-trisphosphate; 1D-myo-Inositol 1,3,4,5-tetrakisphosphate; 1-Phosphatidyl-1D-myo-inositol 4-phosphate; 1D-myo-Inositol 1,3,4,5,6-pentakisphosphate; myo-Inositol 4-phosphate; D-Bornesitol; L-Bornesitol; 1D-myo-Inositol 3-phosphate; D-myo-Inositol 1,3-bisphosphate; D-myo-Inositol 3,4-bisphosphate; 3D-3,5/4-Trihydroxycyclohexane-1,2-dione; 1D-myo-Inositol 1,3,4,6-tetrakisphosphate; 1D-myo-Inositol 3,4,5,6-tetrakisphosphate; 1-Phosphatidyl-1D-myo-inositol 3-phosphate; D-myo-Inositol 1,2,4,5,6-pentakisphosphate; Inositol 1,2,3,5,6-pentakisphosphate; 1-Phosphatidyl-D-myo-inositol 4,5-bisphosphate; Phosphatidylinositol-3,4,5-trisphosphate; scyllo-Inositol; 2-Deoxy-5-keto-D-gluconic acid; 2-Deoxy-5-keto-D-gluconic acid 6-phosphate; 1-Phosphatidyl-1D-myo-inositol 3,4-bisphosphate; 1D-myo-Inositol 1,4,5,6-tetrakisphosphate; 1-Phosphatidyl-1D-myo-inositol 3,5-bisphosphate; 1-Phosphatidyl-1D-myo-inositol 5-phosphate; 5-Deoxy-D-glucuronate; CDP-1L-myo-inositol; Bis(1L-myo-inositol)-3,1'-phosphate 1-phosphate; 1D-chiro-Inositol; 1-Keto-D-chiro-inositol; 3-Dehydro-scyllo-inosose; 5-Dehydro-L-gluconate

Related pathways:
  Glycolysis / Gluconeogenesis; Citrate cycle (TCA cycle); Pentose and glucuronate interconversions; Glycerophospholipid metabolism
